Dafachronic acid biosynthesis in Ciconia maguari

Class: Steroid hormone biosynthesis. Proteins placed by automatic annotation (unreviewed entries).

Member: cholesterol 7-desaturase (EC 1.14.19.21). Genes: Daf36 (CICMAG_R00594, A0A7L0BI22)
  cholesterol + NADPH + O2 + H(+) = 7-dehydrocholesterol + NADP(+) + 2 H2O [RHEA:45024]
  cholesterol + NADH + O2 + H(+) = 7-dehydrocholesterol + NAD(+) + 2 H2O [RHEA:51644]
